Organism: Mucilaginibacter xinganensis. Proteins placed by automatic annotation (unreviewed entries).

Sub-pathway: 2-dehydro-3-deoxy-D-gluconate from pectin
Step 4 of 5: 5-dehydro-4-deoxy-D-glucuronate isomerase (EC 5.3.1.17). Genes: kduI (MuYL_2120, A0A223NW62)
  5-dehydro-4-deoxy-D-glucuronate = 3-deoxy-D-glycero-2,5-hexodiulosonate [RHEA:23896]

Pathway: pectin degradation (glycan metabolism) in Mucilaginibacter xinganensis.
